L-isoleucine biosynthesis in Lapillicoccus jejuensis

Class: Amino-acid biosynthesis. Proteins placed by automatic annotation (unreviewed entries).

Sub-pathway: 2-oxobutanoate from pyruvate
Step 1 of 3: (R)-citramalate synthase (EC 2.3.3.21). Genes: FB458_2857 (A0A542E338)
  pyruvate + acetyl-CoA + H2O = (3R)-citramalate + CoA + H(+) [RHEA:19045]

Sub-pathway: L-isoleucine from 2-oxobutanoate
Step 1 of 4: acetolactate synthase (EC 2.2.1.6). Genes: FB458_2849 (A0A542E327), FB458_2848 (A0A542E3B9)
  2 pyruvate + H(+) = (2S)-2-acetolactate + CO2 [RHEA:25249]
Step 2 of 4: ketol-acid reductoisomerase (NADP(+)) (EC 1.1.1.86); ketol-acid reductoisomerase [NAD(P)(+)] (EC 1.1.1.383). Genes: ilvC (FB458_2850, A0A542E334)
  (2R)-2,3-dihydroxy-3-methylbutanoate + NADP(+) = (2S)-2-acetolactate + NADPH + H(+) [RHEA:22068]
  (2R,3R)-2,3-dihydroxy-3-methylpentanoate + NADP(+) = (S)-2-ethyl-2-hydroxy-3-oxobutanoate + NADPH + H(+) [RHEA:13493]
Step 3 of 4: dihydroxy-acid dehydratase (EC 4.2.1.9). Genes: ilvD (FB458_2842, A0A542E314)
  (2R,3R)-2,3-dihydroxy-3-methylpentanoate = (S)-3-methyl-2-oxopentanoate + H2O [RHEA:27694]
  (2R)-2,3-dihydroxy-3-methylbutanoate = 3-methyl-2-oxobutanoate + H2O [RHEA:24809]
Step 4 of 4: branched-chain-amino-acid transaminase (EC 2.6.1.42). Genes: FB458_2854 (A0A542E328)
  L-leucine + 2-oxoglutarate = 4-methyl-2-oxopentanoate + L-glutamate [RHEA:18321]
  L-valine + 2-oxoglutarate = 3-methyl-2-oxobutanoate + L-glutamate [RHEA:24813]
  L-isoleucine + 2-oxoglutarate = (S)-3-methyl-2-oxopentanoate + L-glutamate [RHEA:24801]
